Salmonella enterica subsp. enterica serovar Typhimurium var. 5- str. CFSAN001921

Carbohydrate-active enzymes of this genome, by CAZy family (locus or protein name [GenBank protein]).
Taxonomy ID: 1271862
Lineage: cellular organisms; Bacteria; Pseudomonadati; Pseudomonadota; Gammaproteobacteria; Enterobacterales; Enterobacteriaceae; Salmonella; Salmonella enterica; Salmonella enterica subsp. enterica; Salmonella enterica subsp. enterica serovar Typhimurium; Salmonella enterica subsp. enterica serovar Typhimurium var. 5-
Glycoside Hydrolases (GH) in 52 proteins; GlycosylTransferases (GT) in 48 proteins; Carbohydrate Esterases (CE) in 3 proteins; Carbohydrate-Binding Modules (CBM) in 12 proteins

GH1
  CFSAN001921_01780 [AGQ66743.1]
  CFSAN001921_21570 [AGQ69813.1]
GH3
  CFSAN001921_11130 [AGQ68192.1]
  CFSAN001921_05955 [AGQ67373.1]
GH4
  CFSAN001921_10575 [AGQ68107.1]
  CFSAN001921_18915 [AGQ70846.1]
GH8
  CFSAN001921_22365 [AGQ71011.1]
GH13
  CFSAN001921_07250 [AGQ67591.1]
  CFSAN001921_22125 (MalS) [AGQ69908.1]
  CFSAN001921_09310 [AGQ67914.1]
  CFSAN001921_18150 [AGQ69296.1]
GH18+CBM5
  CFSAN001921_17345 [AGQ69167.1]
GH19
  CFSAN001921_06920 [AGQ67534.1]
  CFSAN001921_07720 (fragment) [AGQ70404.1]
GH19+CBM73
  CFSAN001921_16235 [AGQ68970.1]
GH23
  CFSAN001921_03940 [AGQ67043.1]
  CFSAN001921_17515 [AGQ69199.1]
  CFSAN001921_19330 [AGQ69476.1]
  CFSAN001921_01470 (MltC) [AGQ66691.1]
  CFSAN001921_08090 (EmtA) [AGQ67716.1]
  CFSAN001921_02690 [AGQ66875.1]
GH23+CBM50+CBM50
  CFSAN001921_16100 (MltD) [AGQ68954.1]
GH24
  CFSAN001921_22425 (fragment) [AGQ69947.1]
  CFSAN001921_12005 [AGQ68333.1]
  CFSAN001921_15525 [AGQ68878.1]
GH30
  CFSAN001921_18275 [AGQ69316.1]
GH31
  CFSAN001921_20345 [AGQ69630.1]
  CFSAN001921_21700 [AGQ69834.1]
  CFSAN001921_17210 [AGQ69147.1]
GH33
  CFSAN001921_10915 [AGQ68159.1]
GH37
  CFSAN001921_22435 (TreF) [AGQ69949.1]
  CFSAN001921_08105 (TreA) [AGQ67719.1]
GH43
  CFSAN001921_16675 [AGQ69050.1]
GH73
  CFSAN001921_11265 (FlgJ) [AGQ68213.1]
  CFSAN001921_22135 [AGQ70961.1]
GH77
  CFSAN001921_22880 (MalQ) [AGQ70022.1]
GH90
  CFSAN001921_15420 [AGQ70715.1]
GH102
  CFSAN001921_02130 (MltA) [AGQ66786.1]
GH103
  CFSAN001921_02920 [AGQ66912.1]
GH105
  CFSAN001921_07510 [AGQ67632.1]
GH108
  CFSAN001921_17355 [AGQ69169.1]
GH127
  CFSAN001921_22050 [AGQ69895.1]
GH186
  CFSAN001921_11425 (MdoG) [AGQ68244.1]
  CFSAN001921_08990 (MdoD) [AGQ67860.1]
GHnc
  CFSAN001921_21440 [AGQ70938.1]
  CFSAN001921_24765 [AGQ71237.1]
  CFSAN001921_11180 [AGQ70552.1]
GT1
  CFSAN001921_03215 [AGQ70234.1]
GT2
  CFSAN001921_13405 [AGQ70643.1]
  CFSAN001921_06360 [AGQ67440.1]
  CFSAN001921_13425 [AGQ68549.1]
  CFSAN001921_14245 [AGQ68673.1]
  CFSAN001921_19400 [AGQ69488.1]
  CFSAN001921_05305 [AGQ67266.1]
  CFSAN001921_21910 [AGQ69870.1]
  CFSAN001921_06225 [AGQ67420.1]
  CFSAN001921_22355 (BcsA) [AGQ69935.1]
  CFSAN001921_11420 [AGQ68243.1]
  CFSAN001921_06345 [AGQ70364.1]
  CFSAN001921_06205 [AGQ67416.1]
GT4
  CFSAN001921_21850 [AGQ69860.1]
  CFSAN001921_06250 [AGQ67424.1]
  CFSAN001921_21875 [AGQ69864.1]
  CFSAN001921_21835 [AGQ69858.1]
  CFSAN001921_06215 [AGQ67418.1]
  CFSAN001921_06280 [AGQ67430.1]
  CFSAN001921_13420 (fragment) [AGQ68548.1]
  CFSAN001921_06350 (fragment) [AGQ70365.1]
  CFSAN001921_06355 (fragment) [AGQ70366.1]
GT5
  CFSAN001921_22770 (GlgA) [AGQ70006.1]
GT8
  CFSAN001921_21855 [AGQ69861.1]
  CFSAN001921_21860 [AGQ69862.1]
GT9
  CFSAN001921_21830 [AGQ69857.1]
  CFSAN001921_21885 [AGQ69866.1]
  CFSAN001921_21890 [AGQ70954.1]
GT19
  CFSAN001921_16260 (LpxB) [AGQ68974.1]
GT20
  CFSAN001921_07425 [AGQ67617.1]
GT26
  CFSAN001921_20785 [AGQ69695.1]
GT28
  CFSAN001921_16780 (MurG) [AGQ69070.1]
GT30
  CFSAN001921_21825 [AGQ69856.1]
GT35
  CFSAN001921_22775 [AGQ70007.1]
  CFSAN001921_22875 [AGQ70021.1]
GT51
  CFSAN001921_22980 (MrcA) [AGQ70042.1]
  CFSAN001921_00370 (MtgA) [AGQ66512.1]
  CFSAN001921_16460 (MrcB) [AGQ70767.1]
  CFSAN001921_04115 [AGQ67074.1]
GT56
  CFSAN001921_20795 [AGQ69697.1]
GT73
  CFSAN001921_21870 [AGQ69863.1]
GT83
  CFSAN001921_05290 (ArnT) [AGQ67263.1]
GT119
  CFSAN001921_16785 [AGQ69071.1]
  CFSAN001921_13840 [AGQ68606.1]
GT120
  CFSAN001921_20790 [AGQ69696.1]
GT121
  CFSAN001921_21880 [AGQ69865.1]
GTnc
  CFSAN001921_13400 (fragment) [AGQ70642.1]
  CFSAN001921_19645 [AGQ70879.1]
CE8
  CFSAN001921_13095 [AGQ68500.1]
CE9
  CFSAN001921_13615 (NagA) [AGQ68579.1]
CE11
  CFSAN001921_16750 (LpxC) [AGQ69064.1]
CBM34+GH13
  CFSAN001921_15030 [AGQ68805.1]
CBM48+GH13
  CFSAN001921_09305 [AGQ70471.1]
  CFSAN001921_22755 [AGQ70003.1]
  CFSAN001921_22760 [AGQ70004.1]
  CFSAN001921_09315 [AGQ67915.1]
CBM50
  CFSAN001921_02450 [AGQ66837.1]
  CFSAN001921_01850 [AGQ66755.1]
  CFSAN001921_07615 [AGQ67649.1]
  CFSAN001921_03105 [AGQ66939.1]